Propanoyl-CoA degradation in Sphingomonas sabuli

Class: Metabolic intermediate metabolism. Proteins placed by automatic annotation (unreviewed entries).

Sub-pathway: succinyl-CoA from propanoyl-CoA
Step 1 of 3: propionyl-CoA carboxylase (EC 6.4.1.3). Genes: H8M03_09345 (A0A7G9L0S3)
  propanoyl-CoA + hydrogencarbonate + ATP = (S)-methylmalonyl-CoA + ADP + phosphate + H(+) [RHEA:23720]
